# Two-component system - Dickeya chrysanthemi
KEGG pathway dze02020
Organism: Dickeya chrysanthemi (Prokaryotes > Bacteria > Enterobacteria > Dickeya)
Derived from the reference map by orthology, which does not show that the pathway is active here.
Only part of this genome's gene assignments is listed here.
Class: Environmental Information Processing > Signal transduction

Two-component signal transduction systems enable bacteria to sense, respond, and adapt to changes in their environment or in their intracellular state. Each two-component system consists of a sensor protein-histidine kinase (HK) and a response regulator (RR). In the prototypical two-component pathway, the sensor HK phosphorylates its own conserved His residue in response to a signal(s) in the environment. Subsequently, the phosphoryl group of HK is transferred onto a specific Asp residue on the RR. The activated RR can then effect changes in cellular physiology, often by regulating gene expression. Two-component pathways thus often enable cells to sense and respond to stimuli by inducing changes in transcription.

Interactions and regulation (reference wiring, genes placed by orthology):
Orthophosphate is linked to Dd1591_3105 [phoR] (relation type not given).
Dd1591_3105 [phoR] activates Dd1591_3106 [phoB] by phosphorylation.
Nitrate/Nitrite is linked to Dd1591_1849 [narX] (relation type not given).
Dd1591_1849 [narX] activates Dd1591_1848 [narL] by phosphorylation.
Dd1591_1848 [narL] represses expression of Dd1591_0381 [frdB].
Dd1591_1848 [narL] induces expression of Dd1591_1853 [narG], Dd1591_1854 [narH], Dd1591_1856 [narI], Dd1591_2662 [fdnG], Dd1591_2661 [fdnH] and Dd1591_2660 [fdnI].
Magnesium cation is linked to Dd1591_1938 [phoQ] (relation type not given).
Dd1591_1938 [phoQ] activates Dd1591_1939 [phoP] by phosphorylation.
Polymyxin B is linked to Dd1591_1938 [phoQ] (relation type not given).
Potassium cation is linked to Dd1591_0245 [envZ] (relation type not given).
Dd1591_0245 [envZ] activates Dd1591_0244 [ompR] by phosphorylation.
Dd1591_0244 [ompR] induces expression of Dd1591_1665 [ompF]/Dd1591_1666 [ompF].
D-Glucose 6-phosphate is linked to Dd1591_3502 [uhpC] (relation type not given).
Dd1591_3502 [uhpC] activates Dd1591_3503 [uhpB].
Dd1591_3503 [uhpB] activates Dd1591_3504 [uhpA] by phosphorylation.
Dd1591_3504 [uhpA] induces expression of Dd1591_3501 [uhpT].
Dd1591_1789 [rstB] activates Dd1591_1790 [rstA] by phosphorylation.
Dd1591_4034 [cpxA] activates Dd1591_4033 [cpxR] by phosphorylation.
D-Glucose is linked to Dd1591_3018 [rcsC] (relation type not given).
Dd1591_3018 [rcsC] activates Dd1591_3016 [rcsD] by phosphorylation.
Dd1591_3016 [rcsD] activates Dd1591_3017 [rcsB] by phosphorylation.
Dd1591_0813 [barA] activates Dd1591_1518 [uvrY] by phosphorylation.
Fe3+ is linked to Dd1591_0309 [basS] (relation type not given).
Dd1591_0309 [basS] activates Dd1591_0310 [basR] by phosphorylation.
Dd1591_0310 [basR] induces expression of Dd1591_4224 [arnB].
Dd1591_1202 [baeS] activates Dd1591_1201 [baeR] by phosphorylation.
Dd1591_1201 [baeR] induces expression of Dd1591_1203 [mdtD].
Dd1591_1201 [baeR] represses expression of Dd1591_1206 [mdtA], Dd1591_1205 [mdtB] and Dd1591_1204 [mdtC].
L-Noradrenaline/L-Adrenaline activates Dd1591_4178 [qseC].
Dd1591_4178 [qseC] activates Dd1591_4177 [qseB] by phosphorylation.
Dd1591_4177 [qseB] induces expression of Dd1591_1538 [motA].
Potassium cation activates Dd1591_2930 [kdpD].
Dd1591_2930 [kdpD] activates Dd1591_2931 [kdpE] by phosphorylation.
Dd1591_2931 [kdpE] induces expression of Dd1591_2927 [kdpA].
Ubiquinone/Menaquinone/2-Demethylmenaquinone inhibits Dd1591_3789 [arcB].
Dd1591_3789 [arcB] activates Dd1591_0531 [arcA] by phosphorylation.
Dd1591_1365 [tctE] activates Dd1591_1364 [tctD] by phosphorylation.
Dd1591_1364 [tctD] induces expression of Dd1591_1361 [tctA], Dd1591_1362 [tctB] and Dd1591_1363 [tctC].
Nitrogen is linked to Dd1591_4158 [glnL] (relation type not given).
Dd1591_4158 [glnL] activates Dd1591_4159 [glnG] by phosphorylation.
Dd1591_4159 [glnG] induces expression of Dd1591_4156 [glnA].
L-Noradrenaline/L-Adrenaline is linked to Dd1591_4178 [qseC] (relation type not given).
Dd1591_4178 [qseC] indirectly activates Dd1591_1083 [glrK].
Dd1591_1083 [glrK] activates Dd1591_1085 [glrR] by phosphorylation.
The complex of Dd1591_1540 [cheA] + Dd1591_0805 [aer] group (Dd1591_0805 [aer], Dd1591_0765 [tsr], Dd1591_2187 [tsr], Dd1591_0769 [tar], Dd1591_1776 [tar], Dd1591_1602 [mcp], Dd1591_4048 [mcp]) activates Dd1591_1545 [cheY], Dd1591_1544 [cheB] and Dd1591_2613 [cheV] by phosphorylation.
Dd1591_1544 [cheB] inhibits Dd1591_0805 [aer] group by demethylation.
Citrate is linked to Dd1591_2325 [dpiB] (relation type not given).
Dd1591_2325 [dpiB] activates Dd1591_2326 [dpiA] by phosphorylation.
Dd1591_2326 [dpiA] induces expression of Dd1591_2322 [citC].
Fumarate is linked to Dd1591_4102 [dcuS] (relation type not given).
Dd1591_4102 [dcuS] activates Dd1591_4101 [dcuR] by phosphorylation.
Dd1591_4101 [dcuR] induces expression of Dd1591_2701 [dcuB].
Pyruvate activates Dd1591_0222 [btsS]/Dd1591_0958 [btsS].
Pyruvate activates Dd1591_2444 [pyrS].

Genes:
Dd1591_0381: succinate dehydrogenase and fumarate reductase iron-sulfur protein [K00245; EC 1.3.5.1]
Dd1591_1853: nitrate reductase, alpha subunit [K00370; EC 1.7.5.1, 1.7.99.-]
Dd1591_1854: nitrate reductase, beta subunit [K00371; EC 1.7.5.1, 1.7.99.-]
Dd1591_1856: respiratory nitrate reductase, gamma subunit [K00374; EC 1.7.5.1, 1.7.99.-]
Dd1591_2908: cyd operon protein YbgT [K00424; EC 7.1.1.7]
Dd1591_1087: Pectinesterase [K01051; EC 3.1.1.11]
Dd1591_2469: Pectinesterase [K01051; EC 3.1.1.11]
Dd1591_1529: Cellulase [K01179; EC 3.2.1.4]
Dd1591_2927: potassium-transporting ATPase, A subunit [K01546]
Dd1591_0160: UDP-N-acetylglucosamine 2-epimerase [K01791; EC 5.1.3.14]
Dd1591_2322: citrate lyase ligase [K01910; EC 6.2.1.22]
Dd1591_4156: glutamine synthetase, type I [K01915; EC 6.3.1.2]
Dd1591_2867: polysaccharide export protein [K01991]
Dd1591_3104: phosphate binding protein [K02040]
Dd1591_4208: phosphate ABC transporter, periplasmic phosphate-binding protein [K02040]
Dd1591_2041: Flp pilus assembly protein CpaB [K02279]
Dd1591_2042: type II and III secretion system protein [K02280]
Dd1591_2044: response regulator receiver protein [K02282]
Dd1591_2045: type II secretion system protein E [K02283; EC 7.4.2.8]
Dd1591_0161: nucleotide sugar dehydrogenase [K02472; EC 1.1.1.336]
Dd1591_1538: flagellar motor protein MotA [K02556]
Dd1591_2039: Flp/Fap pilin component [K02651]
Dd1591_0952: AMP-dependent synthetase and ligase [K03367; EC 6.1.1.13]
Dd1591_1602: methyl-accepting chemotaxis sensory transducer [K03406]
Dd1591_4048: methyl-accepting chemotaxis sensory transducer [K03406]
Dd1591_1540: CheA signal transduction histidine kinase [K03407; EC 2.7.13.3]
Dd1591_1544: response regulator receiver modulated CheB methylesterase [K03412; EC 3.1.1.61, 3.5.1.44]
Dd1591_1545: response regulator receiver protein [K03413]
Dd1591_2613: response regulator receiver modulated CheW protein [K03415]
Dd1591_0805: methyl-accepting chemotaxis sensory transducer with Pas/Pac sensor [K03776]
Dd1591_0765: methyl-accepting chemotaxis sensory transducer [K05874]
Dd1591_2187: methyl-accepting chemotaxis sensory transducer [K05874]
Dd1591_0769: methyl-accepting chemotaxis sensory transducer [K05875]
Dd1591_1776: methyl-accepting chemotaxis sensory transducer [K05875]
Dd1591_1413: nickel-dependent hydrogenase large subunit [K06281; EC 1.12.99.6]
Dd1591_1410: hydrogenase (NiFe) small subunit HydA [K06282; EC 1.12.99.6]
Dd1591_3570: hydroxyisourate hydrolase [K07127; EC 3.5.2.17]
Dd1591_3105: PAS/PAC sensor signal transduction histidine kinase [K07636; EC 2.7.13.3]
Dd1591_1938: histidine kinase [K07637; EC 2.7.13.3]
Dd1591_0245: histidine kinase [K07638; EC 2.7.13.3]
Dd1591_1789: histidine kinase [K07639; EC 2.7.13.3]
Dd1591_4034: histidine kinase [K07640; EC 2.7.13.3]
Dd1591_1202: histidine kinase [K07642; EC 2.7.13.3]
Dd1591_0309: histidine kinase [K07643; EC 2.7.13.3]
Dd1591_4178: histidine kinase [K07645; EC 2.7.13.3]
Dd1591_2930: Osmosensitive K channel His kinase sensor [K07646; EC 2.7.13.3]
Dd1591_3789: multi-sensor hybrid histidine kinase [K07648; EC 2.7.13.3]
Dd1591_1365: histidine kinase [K07649; EC 2.7.13.3]
Dd1591_3106: two component transcriptional regulator PhoB, winged helix family [K07657]
Dd1591_0244: two component transcriptional regulator, winged helix family [K07659]
Dd1591_1939: two component transcriptional regulator, winged helix family [K07660]
Dd1591_1790: two component transcriptional regulator, winged helix family [K07661]
Dd1591_4033: two component transcriptional regulator, winged helix family [K07662]
Dd1591_1201: two component transcriptional regulator, winged helix family [K07664]
Dd1591_4177: two component transcriptional regulator, winged helix family [K07666]
Dd1591_2931: two component transcriptional regulator, winged helix family [K07667]
Dd1591_1849: histidine kinase [K07673; EC 2.7.13.3]
Dd1591_3503: histidine kinase [K07675; EC 2.7.13.3]
Dd1591_3016: Hpt sensor signal transduction histidine kinase [K07676; EC 2.7.13.3]
Dd1591_3018: histidine kinase [K07677; EC 2.7.13.3]
Dd1591_0813: Hpt sensor hybrid histidine kinase [K07678; EC 2.7.13.3]
Dd1591_1848: two component transcriptional regulator, LuxR family [K07684]
Dd1591_3504: two component transcriptional regulator, LuxR family [K07686]
Dd1591_3017: two component transcriptional regulator, LuxR family [K07687]
Dd1591_1518: two component transcriptional regulator, LuxR family [K07689]
Dd1591_2325: signal transduction histidine kinase regulating citrate/malate metabolism [K07700; EC 2.7.13.3]
Dd1591_4102: signal transduction histidine kinase regulating citrate/malate metabolism [K07701; EC 2.7.13.3]
Dd1591_2326: response regulator receiver and unknown domain protein [K07702]
Dd1591_4101: response regulator receiver and unknown domain protein [K07703]
Dd1591_4158: signal transduction histidine kinase, nitrogen specific, NtrB [K07708; EC 2.7.13.3]
Dd1591_1083: histidine kinase [K07711; EC 2.7.13.3]
Dd1591_4159: nitrogen metabolism transcriptional regulator, NtrC, Fis Family [K07712]
Dd1591_1085: putative two component, sigma54 specific, transcriptional regulator, Fis family [K07715]
Dd1591_0310: two component transcriptional regulator, winged helix family [K07771]
Dd1591_0531: two component transcriptional regulator, winged helix family [K07773]
Dd1591_1364: two component transcriptional regulator, winged helix family [K07774]
Dd1591_3502: phosphoglycerate transporter [K07783]
Dd1591_3501: phosphoglycerate transporter [K07784]
Dd1591_2894: heavy metal efflux pump, CzcA family [K07787]
Dd1591_1205: acriflavin resistance protein [K07788]
Dd1591_1204: acriflavin resistance protein [K07789]
Dd1591_2701: anaerobic c4-dicarboxylate antiporter, Dcu family [K07792]
Dd1591_1361: protein of unknown function DUF112 transmembrane [K07793]
Dd1591_1362: tricarboxylic transport [K07794]
Dd1591_1363: conserved hypothetical protein [K07795]
Dd1591_2892: outer membrane efflux protein [K07796]
Dd1591_2893: efflux transporter, RND family, MFP subunit [K07798]
Dd1591_1206: efflux transporter, RND family, MFP subunit [K07799]
Dd1591_4224: DegT/DnrJ/EryC1/StrS aminotransferase [K07806; EC 2.6.1.87]
Dd1591_2442: major facilitator superfamily MFS_1 [K08177]
Dd1591_2662: formate dehydrogenase, alpha subunit [K08348; EC 1.17.5.3]
Dd1591_2661: formate dehydrogenase, beta subunit [K08349]
Dd1591_2660: formate dehydrogenase, gamma subunit [K08350]
Dd1591_1665: porin Gram-negative type [K09476]
Dd1591_1666: porin Gram-negative type [K09476]
Dd1591_2953: extracellular solute-binding protein family 3 [K10001]
Dd1591_2955: polar amino acid ABC transporter, inner membrane subunit [K10002]
Dd1591_2954: polar amino acid ABC transporter, inner membrane subunit [K10003]
Dd1591_2956: ABC transporter related [K10004; EC 7.4.2.1]
Dd1591_4078: sodium:dicarboxylate symporter [K11103]
Dd1591_3777: type I secretion outer membrane protein, TolC family [K12340]
Dd1591_3981: outer membrane efflux protein [K12340]
Dd1591_2046: type II secretion system protein [K12510]
Dd1591_2047: type II secretion system protein [K12511]
Dd1591_0953: acyl carrier protein [K14188; EC 6.1.1.13]
Dd1591_2865: capsular exopolysaccharide family [K16692; EC 2.7.10.3]
Dd1591_1203: major facilitator superfamily MFS_1 [K18326]
Dd1591_0960: carbon starvation protein CstA [K23676]
Dd1591_0222: signal transduction histidine kinase, LytS [K27882; EC 2.7.13.3]
Dd1591_0958: signal transduction histidine kinase, LytS [K27882; EC 2.7.13.3]
Dd1591_2444: signal transduction histidine kinase, LytS [K27884; EC 2.7.13.3]
